C21-steroid hormone metabolism in Tychaedon coryphoeus

Class: Lipid metabolism. Proteins placed by automatic annotation (unreviewed entries).

Member: cholesterol monooxygenase (side-chain-cleaving) (EC 1.14.15.6). Genes: Cyp11a1_0 (CERCOR_R10126, A0A851RR27)
  6 reduced [adrenodoxin] + cholesterol + 3 O2 + 6 H(+) = 4-methylpentanal + pregnenolone + 6 oxidized [adrenodoxin] + 4 H2O [RHEA:35739]
